Tricarboxylic acid cycle in Staphylococcus pragensis

Class: Carbohydrate metabolism. Proteins placed by automatic annotation (unreviewed entries).

Sub-pathway: (S)-malate from fumarate
Step 1 of 1: fumarate hydratase (EC 4.2.1.2). Genes: fumC (E2558_05595, A0A4Z1B5K6)
  (S)-malate = fumarate + H2O [RHEA:12460]

Sub-pathway: oxaloacetate from (S)-malate (quinone route)
Step 1 of 1: malate dehydrogenase (quinone) (EC 1.1.5.4). Genes: mqo (E2558_10045, A0A4Z1BLD5), mqo (E2558_06830, A0A4Z1BYA2)
  (S)-malate + a quinone = a quinol + oxaloacetate [RHEA:46012]

Sub-pathway: isocitrate from oxaloacetate
Step 1 of 2: citrate synthase (unknown stereospecificity) (EC 2.3.3.16); citrate (Si)-synthase (EC 2.3.3.1). Genes: E2558_04990 (A0A4Z1BZR1)
  oxaloacetate + acetyl-CoA + H2O = citrate + CoA + H(+) [RHEA:16845]
Step 2 of 2: aconitate hydratase (EC 4.2.1.3); 2-methylisocitrate dehydratase (EC 4.2.1.99). Genes: acnA (E2558_03445, A0A4Z1B4Q1)
  citrate = D-threo-isocitrate [RHEA:10336]
  (2S,3R)-3-hydroxybutane-1,2,3-tricarboxylate = 2-methyl-cis-aconitate + H2O [RHEA:17941]

Sub-pathway: succinate from succinyl-CoA (ligase route)
Step 1 of 1: succinate--CoA ligase (ADP-forming) (EC 6.2.1.5); succinate--CoA ligase (GDP-forming) (EC 6.2.1.4). Genes: sucC (E2558_02975, A0A4Z1BHH3), sucD (E2558_02980, A0A4Z1C154)
  succinate + ATP + CoA = succinyl-CoA + ADP + phosphate [RHEA:17661]
  GTP + succinate + CoA = succinyl-CoA + GDP + phosphate [RHEA:22120]
